# Ascorbate and aldarate metabolism - Alcanivorax sp. ALC70
KEGG pathway alca00053
Organism: Alcanivorax sp. ALC70 (Prokaryotes > Bacteria > other Gammaproteobacteria > Alcanivorax)
Genes are placed on KEGG's reference pathway by orthology. The organism may not use every step.
Class: Metabolism > Carbohydrate metabolism

Reactions
* UDP-glucose => UDP-glucuronate. UDP-glucose + H2O + 2 NAD+ <=> UDP-glucuronate + 2 NADH + 2 H+ (R00286, EC 1.1.1.22). Catalysed by UDPglucose 6-dehydrogenase: rkpK_1 (ASALC70_04067), rkpK_2 (ASALC70_04114).
* L-Gulonate <=> L-Gulono-1,4-lactone. L-Gulono-1,4-lactone + H2O <=> L-Gulonate (R02933, EC 3.1.1.17). Catalysed by gluconolactonase: ASALC70_03935.

Compounds on the reference map, across all species
Pyruvate; 2-Oxoglutarate; UDP-glucose; Ascorbate; GDP-mannose; myo-Inositol; UDP-glucuronate; D-Glucuronate; D-Arabinose; D-Xylulose 5-phosphate; L-Arabinose; D-Galacturonate; 2,5-Dioxopentanoate; L-Arabinonate; D-Tagaturonate; UDP-D-galacturonate; 3-Dehydro-L-gulonate; D-Arabinono-1,4-lactone; 5-Dehydro-4-deoxy-D-glucarate; 2-Dehydro-3-deoxy-L-arabinonate; L-Gulonate; D-Glucarate; D-Arabinonate; D-Galactarate; L-Gulono-1,4-lactone; Monodehydroascorbate; L-Ribulose 5-phosphate; L-Arabinono-1,4-lactone; L-Galactono-1,4-lactone; 2-Hydroxy-3-oxopropanoate; Threonate; L-Galactose; GDP-L-galactose; D-Glucuronolactone; beta-D-Glucuronoside; 3-Dehydro-L-threonate; L-xylo-Hexulonolactone; L-Xylulose 5-phosphate; 2-Dehydro-3-deoxy-D-xylonate; 2-Dehydro-3-deoxy-D-glucarate; 1-Phospho-alpha-D-galacturonate; (4R,5S)-4,5,6-Trihydroxy-2,3-dioxohexanoate; D-Glucuronate 1-phosphate; L-Xylonate; L-Lyxonate; Dehydroascorbate; Dehydro-D-arabinono-1,4-lactone; 3-Dehydro-L-gulonate 6-phosphate; L-Gulose; L-Gulose 1-phosphate; GDP-L-gulose; beta-L-Galactose 1-phosphate; L-Galactonate; L-Ascorbate 6-phosphate; D-Galactaro-1,5-lactone; D-Galactaro-1,4-lactone; L-Galactono-1,5-lactone

Related pathways
* Citrate cycle (TCA cycle); Pentose and glucuronate interconversions; Fructose and mannose metabolism; Amino sugar and nucleotide sugar metabolism; Glyoxylate and dicarboxylate metabolism
